# Benzoate degradation - Brevundimonas staleyi
KEGG pathway bsta00362
Organism: Brevundimonas staleyi (Prokaryotes > Bacteria > Alphaproteobacteria > Brevundimonas)
The steps and any description are KEGG's general ones. This genome's genes are matched to them by orthology.
Class: Metabolism > Xenobiotics biodegradation and metabolism

[Reactions]
  Cyclohexane-1-carboxylate => trans-4-Hydroxycyclohexanecarboxylate. Cyclohexane-1-carboxylate + 2 Reduced ferredoxin + Oxygen + 2 H+ <=> trans-4-Hydroxycyclohexanecarboxylate + 2 Oxidized ferredoxin + H2O (R13327, EC 1.14.15.40). Catalysed by 3-phenylpropionate/trans-cinnamate dioxygenase ferredoxin reductase component: ACETK8_15090, ACETK8_17560; ferredoxin, 2Fe-2S: ACETK8_01675.
  2-Hydroxy-2,4-pentadienoate => 4-Hydroxy-2-oxopentanoate. 2-Hydroxy-2,4-pentadienoate + H2O <=> 4-Hydroxy-2-oxopentanoate (R02601, EC 4.2.1.80). Catalysed by 2-keto-4-pentenoate hydratase: ACETK8_18770.
  3-Oxoadipyl-CoA => Succinyl-CoA + Acetyl-CoA. Succinyl-CoA + Acetyl-CoA <=> CoA + 3-Oxoadipyl-CoA (R00829, EC 2.3.1.16). Catalysed by acetyl-CoA acyltransferase: ACETK8_04165.
  2-Carboxy-2,5-dihydro-5-oxofuran-2-acetate <=> 2-Oxo-2,3-dihydrofuran-5-acetate. 2-Carboxy-2,5-dihydro-5-oxofuran-2-acetate <=> 2-Oxo-2,3-dihydrofuran-5-acetate + CO2 (R03470, EC 4.1.1.44). Catalysed by 4-carboxymuconolactone decarboxylase: ACETK8_15555.
  3-Hydroxypimeloyl-CoA => 3-Oxopimeloyl-CoA. 3-Hydroxypimeloyl-CoA + NAD+ <=> 3-Oxopimeloyl-CoA + NADH + H+ (R05305, EC 1.1.1.35). Catalysed by 3-hydroxyacyl-CoA dehydrogenase / enoyl-CoA hydratase / 3-hydroxybutyryl-CoA epimerase: ACETK8_03560.
  3-Oxopimeloyl-CoA => Glutaryl-CoA. 3-Oxopimeloyl-CoA + CoA <=> Glutaryl-CoA + Acetyl-CoA (R05586, EC 2.3.1.16). Catalysed by acetyl-CoA acyltransferase: ACETK8_04165.
  Glutaryl-CoA => Crotonoyl-CoA. Glutaryl-CoA + Electron-transferring flavoprotein <=> Crotonoyl-CoA + Reduced electron-transferring flavoprotein + CO2 (R02488, EC 1.3.8.6). Catalysed by glutaryl-CoA dehydrogenase: ACETK8_03135.
  Crotonoyl-CoA => (S)-3-Hydroxybutanoyl-CoA. (S)-3-Hydroxybutanoyl-CoA <=> Crotonoyl-CoA + H2O (R03026, EC 4.2.1.17). Catalysed by 3-hydroxyacyl-CoA dehydrogenase / enoyl-CoA hydratase / 3-hydroxybutyryl-CoA epimerase: ACETK8_03560.
  (S)-3-Hydroxybutanoyl-CoA => Acetoacetyl-CoA. (S)-3-Hydroxybutanoyl-CoA + NADP+ <=> Acetoacetyl-CoA + NADPH + H+ (R01976, EC 1.1.1.157). Catalysed by 3-hydroxybutyryl-CoA dehydrogenase: ACETK8_02785.
  Acetoacetyl-CoA => Acetyl-CoA. 2 Acetyl-CoA <=> CoA + Acetoacetyl-CoA (R00238, EC 2.3.1.16, 2.3.1.9). Catalysed by acetyl-CoA C-acetyltransferase: ACETK8_03565, ACETK8_04345, ACETK8_05730, ACETK8_05765, ACETK8_07955, ACETK8_09350; acetyl-CoA acyltransferase: ACETK8_04165.
